Pathway: Autoimmune thyroid disease - Mandrillus leucophaeus (drill)
KEGG pathway mleu05320
Organism: Mandrillus leucophaeus (drill) (Eukaryotes > Animals > Mammals > Primates)
Projected from a reference pathway through KEGG orthologs, so not all of it need apply to this organism.
Class: Human Diseases > Immune disease

The classification of autoimmune throid disease (AITD) includes Hashimoto's thyroiditis (HT) or chronic autoimmune thyroiditis and its variants, Graves' disease (GD) and autoimmune atrophic thyroiditis or primary myxedema. HT is characterized by the presence of goitre, thyroid autoantibodies against thyroid peroxidase (TPO) and thyroglobulin (Tg) in serum and varying degrees of thyroid dysfunction. During HT, self-reactive CD4+ T lymphocytes (Th) recruit B cells and CD8+ T cells (CTL) into the thyroid. Disease progression leads to the death of thyroid cells and hypothyroidism. Both autoantibodies and thyroid-specific cytotoxic T lymphocytes (CTLs) have been proposed to be responsible for autoimmune thyrocyte depletion. In GD, the TSH-R is the most important autoantigen. Antibodies directed against it mimic the effects of the hormone on thyroid cells, TSH, stimulating autonomous production of thyroxine and triiodothyronine and causing hyperthyroidism. The presence of TSH-R-blocking antibodies that bind the TSH receptor in a similar fashion to the antibodies in patients with Grave's disease but that block rather than activate the receptor explains some cases of atrophic hypothyroidism.

## Interactions and regulation (reference wiring, genes placed by orthology)
* Key: -> activation, -| inhibition, => induced expression, =| repressed expression, --- binding, -+- dissociation, ..> indirect effect, -/- lost interaction, ... state change.
* CD80/CD86 -> CD28
* 105531108 [MHC2] group (105531108 [MHC2], 105531110 [MHC2], 105531112 [MHC2], 105531113 [MHC2], 105531120 [MHC2], 105531121 [MHC2], 105536146 [MHC2], 105536147 [MHC2], 105536148 [MHC2], 105536618 [MHC2], 105537163 [MHC2], 105537709 [MHC2], 105537711 [MHC2], 105537712 [MHC2], 105540228 [MHC2], 105540229 [MHC2], 105540230 [MHC2], 105540670 [MHC2], 105553177 [MHC2]) -> 105533563 [TRBV] group (105533563 [TRBV], 105546604 [TRBV], 105546662 [TRBV], 105546668 [TRBV])
* FASLG -> FAS
* 105533269 [MHC1] group (105533269 [MHC1], 105533649 [MHC1], 105533654 [MHC1], 105535298 [MHC1], 105536048 [MHC1], 105540194 [MHC1], 105541160 [MHC1], 105550871 [MHC1], 105550892 [MHC1], 105553110 [MHC1], 105554853 [MHC1]) -> 105533563 [TRBV] group
* CD40LG -> CD40
* 105532929 [IGH] group (105532929 [IGH], 105532934 [IGH], 105535254 [IGH], 105535256 [IGH], 105536925 [IGH], 105537275 [IGH], 105537413 [IGH], 105538227 [IGH], 105548664 [IGH]) -> TSHR
* CD86 -> CD28
* 105532929 [IGH] group -| TSHR

## Genes
* TPO (105546350): thyroid peroxidase [K00431; EC 1.11.1.8]
* 105532748: granzyme B isoform X1 [K01353; EC 3.4.21.79]
* CD40 (105542289): tumor necrosis factor receptor superfamily member 5 isoform X1 [K03160]
* CD40LG (105549761): CD40 ligand isoform X1 [K03161]
* TSHR (105531719): thyrotropin receptor isoform X1 [K04249]
* FASLG (105554126): tumor necrosis factor ligand superfamily member 6 isoform X1 [K04389]
* FAS (105552455): tumor necrosis factor receptor superfamily member 6 isoform X1 [K04390]
* TSHB (105554361): thyrotropin subunit beta [K05251]
* CD80 (105544626): T-lymphocyte activation antigen CD80 [K05412]
* CD86 (105533201): T-lymphocyte activation antigen CD86 isoform X1 [K05413]
* 105533798: interferon alpha [K05414]
* IFNA8 (105533799): interferon alpha-8 [K05414]
* IFNA2 (105533800): interferon alpha-2 [K05414]
* IFNA6 (105537891): interferon alpha-6 [K05414]
* 105537892: interferon alpha [K05414]
* 105537894: interferon alpha [K05414]
* IL5 (105531349): interleukin-5 [K05428]
* IL2 (105538406): interleukin-2 [K05429]
* IL4 (105531344): interleukin-4 isoform X1 [K05430]
* IL10 (105554609): interleukin 10 [K05443]
* CD28 (105548458): T-cell-specific surface glycoprotein CD28 isoform X1 [K06470]
* CTLA4 (105548456): cytotoxic T-lymphocyte protein 4 isoform X1 [K06538]
* 105533269: class I histocompatibility antigen, Gogo-OKO alpha chain [K06751]
* 105533649: LOW QUALITY PROTEIN: HLA class I histocompatibility antigen, A-30 alpha chain-like [K06751]
* 105533654: LOW QUALITY PROTEIN: HLA class I histocompatibility antigen, A-30 alpha chain-like [K06751]
* 105535298: mamu class I histocompatibility antigen, alpha chain F isoform X1 [K06751]
* 105536048: HLA class I histocompatibility antigen, B-14 alpha chain isoform X1 [K06751]
* 105540194: LOW QUALITY PROTEIN: HLA class I histocompatibility antigen, B-67 alpha chain-like [K06751]
* 105541160: LOW QUALITY PROTEIN: HLA class I histocompatibility antigen, A-11 alpha chain-like [K06751]
* 105550871: HLA class I histocompatibility antigen, B-14 alpha chain-like [K06751]
* 105550892: LOW QUALITY PROTEIN: uncharacterized protein LOC105550892 [K06751]
* 105553110: LOW QUALITY PROTEIN: patr class I histocompatibility antigen, alpha chain E [K06751]
* 105554853: patr class I histocompatibility antigen, A-126 alpha chain-like isoform X1 [K06751]
* 105531108: HLA class II histocompatibility antigen, DP alpha 1 chain [K06752]
* 105531110: HLA class II histocompatibility antigen, DO alpha chain isoform X1 [K06752]
* 105531112: HLA class II histocompatibility antigen, DM beta chain isoform X1 [K06752]
* 105531113: HLA class II histocompatibility antigen, DM alpha chain isoform X1 [K06752]
* 105531120: HLA class II histocompatibility antigen, DO beta chain [K06752]
* 105531121: HLA class II histocompatibility antigen, DP alpha 1 chain-like [K06752]
* 105536146: HLA class II histocompatibility antigen, DRB1-15 beta chain isoform X1 [K06752]
* 105536147: HLA class II histocompatibility antigen, DRB1-4 beta chain-like [K06752]
* 105536148: HLA class II histocompatibility antigen, DR beta 3 chain-like [K06752]
* 105536618: mamu class II histocompatibility antigen, DR alpha chain isoform X1 [K06752]
* 105537163: HLA class II histocompatibility antigen, DP beta 1 chain-like [K06752]
* 105537709: HLA class II histocompatibility antigen, DQ alpha 2 chain [K06752]
* 105537711: HLA class II histocompatibility antigen, DRB1-1 beta chain isoform X1 [K06752]
* 105537712: HLA class II histocompatibility antigen, DQ beta 1 chain-like [K06752]
* 105540228: HLA class II histocompatibility antigen, DP beta 1 chain isoform X1 [K06752]
* 105540229: HLA class II histocompatibility antigen, DP alpha 1 chain-like [K06752]
* 105540230: LOW QUALITY PROTEIN: RLA class II histocompatibility antigen, DP alpha-1 chain-like [K06752]
* 105540670: HLA class II histocompatibility antigen, DQ beta 1 chain isoform X1 [K06752]
* 105553177: HLA class II histocompatibility antigen, DQ alpha 1 chain isoform X1 [K06752]
* 105532929: putative V-set and immunoglobulin domain-containing-like protein IGHV4OR15-8 [K06856]
* 105532934: uncharacterized protein LOC105532934 [K06856]
* 105535254: putative V-set and immunoglobulin domain-containing-like protein IGHV4OR15-8 [K06856]
* 105535256: LOW QUALITY PROTEIN: uncharacterized protein LOC105535256 [K06856]
* 105536925: putative V-set and immunoglobulin domain-containing-like protein IGHV4OR15-8 [K06856]
* 105537275: putative V-set and immunoglobulin domain-containing-like protein IGHV4OR15-8 [K06856]
* 105537413: uncharacterized protein LOC105537413 [K06856]
* 105538227: putative V-set and immunoglobulin domain-containing-like protein IGHV4OR15-8 [K06856]
* 105548664: putative V-set and immunoglobulin domain-containing-like protein IGHV4OR15-8 [K06856]
* PRF1 (105547456): perforin-1 [K07818]
* CGA (105545831): glycoprotein hormones alpha chain isoform X1 [K08522]
* 105533563: uncharacterized protein LOC105533563 [K10785]
* 105546604: uncharacterized protein LOC105546604 [K10785]
* 105546662: uncharacterized protein LOC105546662 [K10785]
* 105546668: uncharacterized protein LOC105546668 [K10785]
* TG (105537484): thyroglobulin [K10809]
